Organism: Paludibaculum fermentans. Proteins placed by automatic annotation (unreviewed entries).

Member: molybdopterin adenylyltransferase (EC 2.7.7.75). Genes: IRI77_04150 (A0A7S7NTV0)
  molybdopterin + ATP + H(+) = adenylyl-molybdopterin + diphosphate [RHEA:31331]
Member: molybdopterin molybdotransferase (EC 2.10.1.1). Genes: IRI77_04160 (A0A7S7NSR3)
  adenylyl-molybdopterin + molybdate = Mo-molybdopterin + AMP + H(+) [RHEA:35047]
Member: GTP 3',8-cyclase (EC 4.1.99.22). Genes: moaA (IRI77_25175, A0A7S7NM47)
  GTP + AH2 + S-adenosyl-L-methionine = (8S)-3',8-cyclo-7,8-dihydroguanosine 5'-triphosphate + 5'-deoxyadenosine + L-methionine + A + H(+) [RHEA:49576]
Member: cyclic pyranopterin monophosphate synthase (EC 4.6.1.17). Genes: moaC (IRI77_04155, A0A7S7NSX4)
  (8S)-3',8-cyclo-7,8-dihydroguanosine 5'-triphosphate = cyclic pyranopterin phosphate + diphosphate [RHEA:49580]
Other members. Genes: IRI77_20140 (A0A7S7SHY9)

Pathway: molybdopterin biosynthesis (cofactor biosynthesis) in Paludibaculum fermentans.
